Citrate cycle (TCA cycle) in unclassified Clostridiales 6 (metagenomic species pangenome msp_0471)
Subsystem of Gut microbiome atlas model msp_0471, a genome-scale metabolic model of unclassified Clostridiales 6 (metagenomic species pangenome msp_0471). It holds 9 reactions.
The model file names no subsystems; reactions are grouped by the subsystem or pathway that their identifiers have in BiGG, VMH, KEGG or MetaCyc, so a group may be only a fragment of its pathway.

- H+ + Oxalosuccinate → CO2 + 2-Oxoglutarate in the cytosol. Oxalosuccinate:NADP+ oxidoreductase (decarboxylating) (EC 1.1.1.42), no gene assigned.
- CoA + 2-Oxoglutarate + 2 Oxidizedferredoxin → CO2 + 2 H+ + Succinyl-CoA + 2 Reducedferredoxin in the cytosol. 2-oxoglutarate:ferredoxin oxidoreductase (decarboxylating) (EC 1.2.7.3), no gene assigned.
- ATP + Pyruvate + H2CO3 ⇌ ADP + Phosphate + Oxaloacetate + H+ in the cytosol. Pyruvate:carbon-dioxide ligase (ADP-forming) (EC 6.4.1.1), no gene assigned.
- H2O + Acetyl-CoA + Oxaloacetate → CoA + H+ + Citrate in the cytosol. Citrate oxaloacetate-lyase ((pro-3S)-CH2COO- -> acetyl-CoA) (EC 2.3.3.1, 2.3.3.3, 4.1.3.7), no gene assigned.
- Citrate ⇌ H2O + cis-Aconitate in the cytosol. citrate hydro-lyase (EC 4.2.1.3, 4.2.1.4), no gene assigned.
- Isocitrate ⇌ H2O + cis-Aconitate in the cytosol. isocitrate hydro-lyase (EC 4.2.1.3), no gene assigned.
- L-Malate ⇌ H2O + Fumarate in the cytosol. (S)-Malate hydro-lyase (EC 4.2.1.2), no gene assigned.
- Succinate + Q ⇌ Fumarate + QH2 in the cytosol. Succinate:ubiquinone oxidoreductase (EC 1.3.5.1), no gene assigned.
- NADPH + H+ + Oxalosuccinate → NADP + Isocitrate in the cytosol. Isocitrate:NADP+ oxidoreductase (decarboxylating) (EC 1.1.1.42), no gene assigned.